Organism: Sinorhizobium fredii NGR234. Proteins placed by automatic annotation (unreviewed entries).

Sub-pathway: dimethylallyl diphosphate from (2E)-4-hydroxy-3-methylbutenyl diphosphate
Step 1 of 1: 4-hydroxy-3-methylbut-2-enyl diphosphate reductase (EC 1.17.7.4). Genes: lytB (NGR_c05330, C3MHK1)
  dimethylallyl diphosphate + 2 oxidized [2Fe-2S]-[ferredoxin] + H2O = (2E)-4-hydroxy-3-methylbut-2-enyl diphosphate + 2 reduced [2Fe-2S]-[ferredoxin] + 2 H(+) [RHEA:24825]
  isopentenyl diphosphate + 2 oxidized [2Fe-2S]-[ferredoxin] + H2O = (2E)-4-hydroxy-3-methylbut-2-enyl diphosphate + 2 reduced [2Fe-2S]-[ferredoxin] + 2 H(+) [RHEA:24488]

Pathway: dimethylallyl diphosphate biosynthesis (isoprenoid biosynthesis) in Sinorhizobium fredii NGR234.
